Organism: Candidatus Phycorickettsia trachydisci, genome GCF_003015145.1 (Alphaproteobacteria); 3 of 10 orthologous groups of one pathway present.

- AcoB, Pyruvate/2-oxoglutarate/acetoin dehydrogenase complex, dehydrogenase (E1) component, beta subunit (COG0022; EC 1.2.4.1): phytr_RS04330 (WP_106874653.1, 327 aa)
- AceF, Pyruvate/2-oxoglutarate dehydrogenase complex, dihydrolipoamide acyltransferase (E2) component (COG0508; EC 2.3.1.12): phytr_RS02805 (WP_106874373.1, 382 aa), phytr_RS04335 (WP_106875041.1, 401 aa)
- AcoA, TPP-dependent pyruvate or acetoin dehydrogenase subunit alpha (COG1071; EC 1.2.4.1): phytr_RS04325 (WP_106874652.1, 320 aa)
Not found in this genome: PorA (COG0674), PorB (COG1013), PorG (COG1014), PorD (COG1144), PflD (COG1882), AceE (COG2609), PDC1 (COG3961)

Pathway or system: Pyruvate oxidation.
